D-Amino acid metabolism - Pandoraea commovens
KEGG pathway pcom00470
Organism: Pandoraea commovens (Prokaryotes > Bacteria > Betaproteobacteria > Pandoraea)
Projected from a reference pathway through KEGG orthologs, so not all of it need apply to this organism.
Class: Metabolism > Metabolism of other amino acids

Reactions:
- cis-4-Hydroxy-D-proline => 1-Pyrroline-4-hydroxy-2-carboxylate. cis-4-Hydroxy-D-proline + Acceptor <=> 1-Pyrroline-4-hydroxy-2-carboxylate + Reduced acceptor (R11428, EC 1.5.99.-). Catalysed by D-hydroxyproline dehydrogenase subunit gamma: NTU39_17060.
- 2,5-Dioxopentanoate => 2-Oxoglutarate. 2,5-Dioxopentanoate + NADP+ + H2O <=> 2-Oxoglutarate + NADPH + H+ (R00264, EC 1.2.1.26). Catalysed by 2,5-dioxopentanoate dehydrogenase: NTU39_22100.
- cis-4-Hydroxy-D-proline => 1-Pyrroline-4-hydroxy-2-carboxylate. cis-4-Hydroxy-D-proline + Oxygen <=> 1-Pyrroline-4-hydroxy-2-carboxylate + Hydrogen peroxide (R04221, EC 1.4.3.3). Catalysed by D-amino-acid oxidase: NTU39_03040.
- D-Ornithine => 5-Amino-2-oxopentanoic acid. D-Ornithine + H2O + Oxygen <=> 5-Amino-2-oxopentanoic acid + Ammonia + Hydrogen peroxide (R02457, EC 1.4.3.3). Catalysed by D-amino-acid oxidase: NTU39_03040.
- D-Ornithine <=> 5-Amino-2-oxopentanoic acid. D-Ornithine + 2-Oxo acid <=> 5-Amino-2-oxopentanoic acid + D-Amino acid (R02459, EC 2.6.1.21). Catalysed by D-alanine transaminase: NTU39_02710.
- D-Arginine => 5-Guanidino-2-oxopentanoate. D-Arginine + H2O + Oxygen <=> 5-Guanidino-2-oxopentanoate + Ammonia + Hydrogen peroxide (R02923, EC 1.4.3.3). Catalysed by D-amino-acid oxidase: NTU39_03040.
- D-Arginine <=> 5-Guanidino-2-oxopentanoate. D-Arginine + 2-Oxo acid <=> 5-Guanidino-2-oxopentanoate + D-Amino acid (R02924, EC 2.6.1.21). Catalysed by D-alanine transaminase: NTU39_02710.
- L-Arginine <=> D-Arginine (R00567, EC 5.1.1.10). Catalysed by amino-acid racemase: NTU39_07920.
- L-Alanine <=> D-Alanine (R00401, EC 5.1.1.1). Catalysed by alanine racemase: alr (NTU39_12040).
- D-Alanine <=> Pyruvate. D-Alanine + 2-Oxoglutarate <=> Pyruvate + D-Glutamate (R01148, EC 2.6.1.21). Catalysed by D-alanine transaminase: NTU39_02710.
- D-Alanine => D-Alanyl-D-alanine. ATP + 2 D-Alanine <=> ADP + Orthophosphate + D-Alanyl-D-alanine (R01150, EC 6.3.2.4). Catalysed by D-alanine-D-alanine ligase: NTU39_23905.
- D-Alanine <=> Pyruvate. D-Amino acid + Pyruvate <=> 2-Oxo acid + D-Alanine (R01344, EC 2.6.1.21). Catalysed by D-alanine transaminase: NTU39_02710.
- L-Aspartate <=> D-Aspartate (R00491, EC 5.1.1.13). Catalysed by aspartate racemase: NTU39_18445.
- L-Glutamine <=> D-Glutamine (R00579, EC 5.1.1.10). Catalysed by amino-acid racemase: NTU39_07920.
- D-Glutamate => UDP-N-acetylmuramoyl-L-alanyl-D-glutamate. ATP + UDP-N-acetylmuramoyl-L-alanine + D-Glutamate <=> ADP + Orthophosphate + UDP-N-acetylmuramoyl-L-alanyl-D-glutamate (R02783, EC 6.3.2.9). Catalysed by UDP-N-acetylmuramoylalanine--D-glutamate ligase: murD (NTU39_23925).
- N-Acetyl-D-glutamate <=> N-Acetyl-L-glutamate (R13097, EC 5.1.1.25). Catalysed by L-Ala-D/L-Glu epimerase / N-acetyl-D-glutamate racemase: NTU39_07815.
- L-Glutamate <=> D-Glutamate (R00260, EC 5.1.1.3). Catalysed by glutamate racemase: murI (NTU39_05235).
- L-Serine <=> D-Serine (R00589, EC 5.1.1.10). Catalysed by amino-acid racemase: NTU39_07920.
- D-Serine <=> Pyruvate. D-Serine <=> Pyruvate + Ammonia (R00221, EC 4.3.1.18). Catalysed by D-serine dehydratase: NTU39_04600.
- L-Ornithine <=> D-Ornithine (R00672, EC 5.1.1.10). Catalysed by amino-acid racemase: NTU39_07920.
- D-Phenylalanine => Phenylpyruvate. D-Phenylalanine + H2O + Quinone <=> Phenylpyruvate + Ammonia + Hydroquinone (R01374, EC 1.4.5.1). Catalysed by D-amino-acid dehydrogenase: NTU39_09595, NTU39_15420, NTU39_18435.
- D-Phenylalanine <=> Phenylpyruvate. D-Phenylalanine + 2-Oxoglutarate <=> Phenylpyruvate + D-Glutamate (R01582, EC 2.6.1.21). Catalysed by D-alanine transaminase: NTU39_02710.
- L-Cysteine <=> D-Cysteine (R00903, EC 5.1.1.10). Catalysed by amino-acid racemase: NTU39_07920.
- D-Proline => 1-Pyrroline-2-carboxylate. D-Proline + Oxygen <=> 1-Pyrroline-2-carboxylate + Hydrogen peroxide (R02894, EC 1.4.3.3). Catalysed by D-amino-acid oxidase: NTU39_03040.
- D-Threonine <=> Acetaldehyde + Glycine. D-Threonine <=> Glycine + Acetaldehyde (R08195, EC 4.1.2.42). Catalysed by D-threonine aldolase: NTU39_19190.
- LL-2,6-Diaminoheptanedioate <=> meso-2,6-Diaminoheptanedioate (R02735, EC 5.1.1.7). Catalysed by diaminopimelate epimerase: dapF (NTU39_01470).
- meso-2,6-Diaminoheptanedioate => L-Lysine. meso-2,6-Diaminoheptanedioate <=> L-Lysine + CO2 (R00451, EC 4.1.1.20). Catalysed by diaminopimelate decarboxylase: lysA (NTU39_24925).
- L-Lysine <=> D-Lysine (R00460, EC 5.1.1.10). Catalysed by amino-acid racemase: NTU39_07920.
- D-Lysine => 6-Amino-2-oxohexanoate. D-Lysine + 2-Oxo acid <=> 6-Amino-2-oxohexanoate + D-Amino acid (R02851, EC 2.6.1.21). Catalysed by D-alanine transaminase: NTU39_02710.

Compounds on the reference map, across all species:
Pyruvate; L-Glutamate; 2-Oxoglutarate; Oxaloacetate; Glycine; L-Alanine; L-Lysine; L-Aspartate; L-Arginine; L-Glutamine; L-Serine; L-Methionine; L-Ornithine; L-Phenylalanine; Acetaldehyde; L-Cysteine; D-Alanine; Putrescine; L-Histidine; L-Proline; Phenylpyruvate; L-Threonine; D-Glutamate; D-Aspartate; 5-Aminopentanoate; 2,5-Dioxopentanoate; D-Ornithine; N-Acetyl-L-glutamate; LL-2,6-Diaminoheptanedioate; meso-2,6-Diaminoheptanedioate; UDP-N-acetylmuramoyl-L-alanyl-D-glutamate; D-Lysine; D-Serine; D-Proline; D-Arginine; D-Cysteine; D-Glutamine; D-Threonine; D-Methionine; D-Alanyl-D-alanine; 5-Amino-2-oxopentanoic acid; Hydroxyproline; 4-Methylthio-2-oxobutanoic acid; Bacitracin; Cadaverine; D-Lombricine; 5-Oxo-D-proline; D-Phenylalanine; N-Phospho-D-lombricine; 6-Amino-2-oxohexanoate; 2-Amino-4-oxopentanoic acid; cis-4-Hydroxy-D-proline; 1-Pyrroline-2-carboxylate; 5-Guanidino-2-oxopentanoate; 5-D-Glutamyl-D-glutamyl-peptide; (2R,4S)-2,4-Diaminopentanoate; O-D-Alanyl-poly(ribitol phosphate); 1-Pyrroline-4-hydroxy-2-carboxylate; D-Alanyl-alanyl-poly(glycerolphosphate); (2R,5S)-2,5-Diaminohexanoate; N-Acetyl-D-phenylalanine; 2-Amino-5-oxohexanoate; Linatine; 2-Oxo-4-hydroxy-5-aminovalerate; Pyrrole-2-carboxylate; D-Histidine; Staphylopine; (2S)-2-Amino-4-{[(1R)-1-carboxy-2-(1H-imidazol-4-yl)ethyl]amino}butanoate; N-Acetyl-D-glutamate

Related pathways:
- Glycolysis / Gluconeogenesis; Citrate cycle (TCA cycle); Alanine, aspartate and glutamate metabolism; Glycine, serine and threonine metabolism; Cysteine and methionine metabolism; Lysine biosynthesis; Lysine degradation; Arginine and proline metabolism; Histidine metabolism; Phenylalanine metabolism; Peptidoglycan biosynthesis; Pyruvate metabolism
